# Fatty acid elongation - Maniola jurtina (meadow brown)
KEGG pathway mju00062
Organism: Maniola jurtina (meadow brown) (Eukaryotes > Animals > Insects > Lepidoptera)
The steps and any description are KEGG's general ones. This genome's genes are matched to them by orthology.
Class: Metabolism > Lipid metabolism

Fatty acid elongation in mitochondria (module M00085, complete in this genome)
1. Acyl-CoA + Acetyl-CoA => 3-Oxoacyl-CoA. Acyl-CoA + Acetyl-CoA <=> CoA + 3-Oxoacyl-CoA (R00391, EC 2.3.1.16). Catalysed by acetyl-CoA acyltransferase 2: yip2 (123875923); acetyl-CoA acyltransferase: Mtpbeta (123865325).
2. 3-Oxoacyl-CoA <=> (3S)-3-Hydroxyacyl-CoA. (3S)-3-Hydroxyacyl-CoA + NAD+ <=> 3-Oxoacyl-CoA + NADH + H+ (R01778, EC 1.1.1.211, 1.1.1.35). Catalysed by 3-hydroxyacyl-CoA dehydrogenase: 3HCD (123873730), 123873731; enoyl-CoA hydratase / long-chain 3-hydroxyacyl-CoA dehydrogenase: Mtpalpha (123868263).
3. (3S)-3-Hydroxyacyl-CoA <=> trans-2,3-Dehydroacyl-CoA. (3S)-3-Hydroxyacyl-CoA <=> trans-2,3-Dehydroacyl-CoA + H2O (R02685, EC 4.2.1.17). Catalysed by enoyl-CoA hydratase: 123871581, Echs1 (123871771); enoyl-CoA hydratase / long-chain 3-hydroxyacyl-CoA dehydrogenase: Mtpalpha.
4. trans-2,3-Dehydroacyl-CoA => Acyl-CoA. Acyl-CoA + NADP+ <=> trans-2,3-Dehydroacyl-CoA + NADPH + H+ (R07162, EC 1.3.1.38). Catalysed by mitochondrial enoyl-[acyl-carrier protein] reductase / trans-2-enoyl-CoA reductase: 123873548.
5. From the substrate of step 1: Butanoyl-CoA + Acetyl-CoA => 3-Oxohexanoyl-CoA. Acetyl-CoA + Butanoyl-CoA <=> CoA + 3-Oxohexanoyl-CoA (R01177, EC 2.3.1.16). Catalysed by acetyl-CoA acyltransferase 2: yip2; acetyl-CoA acyltransferase: Mtpbeta.
6. 3-Oxohexanoyl-CoA <=> (S)-Hydroxyhexanoyl-CoA. (S)-Hydroxyhexanoyl-CoA + NAD+ <=> 3-Oxohexanoyl-CoA + NADH + H+ (R04748, EC 1.1.1.211, 1.1.1.35). Catalysed by 3-hydroxyacyl-CoA dehydrogenase: 3HCD, 123873731; enoyl-CoA hydratase / long-chain 3-hydroxyacyl-CoA dehydrogenase: Mtpalpha.
7. (S)-Hydroxyhexanoyl-CoA <=> trans-Hex-2-enoyl-CoA. (S)-Hydroxyhexanoyl-CoA <=> trans-Hex-2-enoyl-CoA + H2O (R04749, EC 4.2.1.17). Catalysed by enoyl-CoA hydratase: 123871581, Echs1; enoyl-CoA hydratase / long-chain 3-hydroxyacyl-CoA dehydrogenase: Mtpalpha.
8. trans-Hex-2-enoyl-CoA => Hexanoyl-CoA. trans-Hex-2-enoyl-CoA + NADPH + H+ <=> Hexanoyl-CoA + NADP+ (R06985, EC 1.3.1.38). Catalysed by mitochondrial enoyl-[acyl-carrier protein] reductase / trans-2-enoyl-CoA reductase: 123873548.
9. Hexanoyl-CoA + Acetyl-CoA => 3-Oxooctanoyl-CoA. Hexanoyl-CoA + Acetyl-CoA <=> CoA + 3-Oxooctanoyl-CoA (R04747, EC 2.3.1.16). Catalysed by acetyl-CoA acyltransferase 2: yip2; acetyl-CoA acyltransferase: Mtpbeta.
10. 3-Oxooctanoyl-CoA <=> (S)-3-Hydroxyoctanoyl-CoA. (S)-3-Hydroxyoctanoyl-CoA + NAD+ <=> 3-Oxooctanoyl-CoA + NADH + H+ (R04745, EC 1.1.1.211, 1.1.1.35). Catalysed by 3-hydroxyacyl-CoA dehydrogenase: 3HCD, 123873731; enoyl-CoA hydratase / long-chain 3-hydroxyacyl-CoA dehydrogenase: Mtpalpha.
11. (S)-3-Hydroxyoctanoyl-CoA <=> trans-Oct-2-enoyl-CoA. (S)-3-Hydroxyoctanoyl-CoA <=> trans-Oct-2-enoyl-CoA + H2O (R04746, EC 4.2.1.17). Catalysed by enoyl-CoA hydratase: 123871581, Echs1; enoyl-CoA hydratase / long-chain 3-hydroxyacyl-CoA dehydrogenase: Mtpalpha.
12. trans-Oct-2-enoyl-CoA => Octanoyl-CoA. Octanoyl-CoA + NADP+ <=> trans-Oct-2-enoyl-CoA + NADPH + H+ (R03776, EC 1.3.1.38). Catalysed by mitochondrial enoyl-[acyl-carrier protein] reductase / trans-2-enoyl-CoA reductase: 123873548.
13. Octanoyl-CoA + Acetyl-CoA => 3-Oxodecanoyl-CoA. Octanoyl-CoA + Acetyl-CoA <=> CoA + 3-Oxodecanoyl-CoA (R03778, EC 2.3.1.16). Catalysed by acetyl-CoA acyltransferase 2: yip2; acetyl-CoA acyltransferase: Mtpbeta.
14. 3-Oxodecanoyl-CoA <=> (S)-Hydroxydecanoyl-CoA. (S)-Hydroxydecanoyl-CoA + NAD+ <=> 3-Oxodecanoyl-CoA + NADH + H+ (R04743, EC 1.1.1.211, 1.1.1.35). Catalysed by 3-hydroxyacyl-CoA dehydrogenase: 3HCD, 123873731; enoyl-CoA hydratase / long-chain 3-hydroxyacyl-CoA dehydrogenase: Mtpalpha.
15. (S)-Hydroxydecanoyl-CoA <=> trans-Dec-2-enoyl-CoA. (S)-Hydroxydecanoyl-CoA <=> trans-Dec-2-enoyl-CoA + H2O (R04744, EC 4.2.1.17). Catalysed by enoyl-CoA hydratase: 123871581, Echs1; enoyl-CoA hydratase / long-chain 3-hydroxyacyl-CoA dehydrogenase: Mtpalpha.
16. trans-Dec-2-enoyl-CoA => Decanoyl-CoA. Decanoyl-CoA + NADP+ <=> trans-Dec-2-enoyl-CoA + NADPH + H+ (R04753, EC 1.3.1.38). Catalysed by mitochondrial enoyl-[acyl-carrier protein] reductase / trans-2-enoyl-CoA reductase: 123873548.
17. Decanoyl-CoA + Acetyl-CoA => 3-Oxododecanoyl-CoA. Decanoyl-CoA + Acetyl-CoA <=> CoA + 3-Oxododecanoyl-CoA (R04742, EC 2.3.1.16). Catalysed by acetyl-CoA acyltransferase 2: yip2; acetyl-CoA acyltransferase: Mtpbeta.
18. 3-Oxododecanoyl-CoA <=> (S)-3-Hydroxydodecanoyl-CoA. (S)-3-Hydroxydodecanoyl-CoA + NAD+ <=> 3-Oxododecanoyl-CoA + NADH + H+ (R04741, EC 1.1.1.211, 1.1.1.35). Catalysed by 3-hydroxyacyl-CoA dehydrogenase: 3HCD, 123873731; enoyl-CoA hydratase / long-chain 3-hydroxyacyl-CoA dehydrogenase: Mtpalpha.
19. (S)-3-Hydroxydodecanoyl-CoA <=> 2-trans-Dodecenoyl-CoA. (S)-3-Hydroxydodecanoyl-CoA <=> 2-trans-Dodecenoyl-CoA + H2O (R04170, EC 4.2.1.17). Catalysed by enoyl-CoA hydratase: 123871581, Echs1; enoyl-CoA hydratase / long-chain 3-hydroxyacyl-CoA dehydrogenase: Mtpalpha.
20. 2-trans-Dodecenoyl-CoA => Lauroyl-CoA. Lauroyl-CoA + NADP+ <=> 2-trans-Dodecenoyl-CoA + NADPH + H+ (R03856, EC 1.3.1.38). Catalysed by mitochondrial enoyl-[acyl-carrier protein] reductase / trans-2-enoyl-CoA reductase: 123873548.
21. Lauroyl-CoA + Acetyl-CoA => 3-Oxotetradecanoyl-CoA. Lauroyl-CoA + Acetyl-CoA <=> CoA + 3-Oxotetradecanoyl-CoA (R03858, EC 2.3.1.16). Catalysed by acetyl-CoA acyltransferase 2: yip2; acetyl-CoA acyltransferase: Mtpbeta.
22. 3-Oxotetradecanoyl-CoA <=> (S)-3-Hydroxytetradecanoyl-CoA. (S)-3-Hydroxytetradecanoyl-CoA + NAD+ <=> 3-Oxotetradecanoyl-CoA + NADH (R04739, EC 1.1.1.211, 1.1.1.35). Catalysed by 3-hydroxyacyl-CoA dehydrogenase: 3HCD, 123873731; enoyl-CoA hydratase / long-chain 3-hydroxyacyl-CoA dehydrogenase: Mtpalpha.
23. (S)-3-Hydroxytetradecanoyl-CoA <=> trans-Tetradec-2-enoyl-CoA. (S)-3-Hydroxytetradecanoyl-CoA <=> trans-Tetradec-2-enoyl-CoA + H2O (R04740, EC 4.2.1.17). Catalysed by enoyl-CoA hydratase: 123871581, Echs1; enoyl-CoA hydratase / long-chain 3-hydroxyacyl-CoA dehydrogenase: Mtpalpha.
24. trans-Tetradec-2-enoyl-CoA => Tetradecanoyl-CoA. Tetradecanoyl-CoA + NADP+ <=> trans-Tetradec-2-enoyl-CoA + NADPH + H+ (R03989, EC 1.3.1.38). Catalysed by mitochondrial enoyl-[acyl-carrier protein] reductase / trans-2-enoyl-CoA reductase: 123873548.
25. Tetradecanoyl-CoA + Acetyl-CoA => 3-Oxopalmitoyl-CoA. Tetradecanoyl-CoA + Acetyl-CoA <=> CoA + 3-Oxopalmitoyl-CoA (R03991, EC 2.3.1.16). Catalysed by acetyl-CoA acyltransferase 2: yip2; acetyl-CoA acyltransferase: Mtpbeta.
26. 3-Oxopalmitoyl-CoA <=> (S)-3-Hydroxyhexadecanoyl-CoA. (S)-3-Hydroxyhexadecanoyl-CoA + NAD+ <=> 3-Oxopalmitoyl-CoA + NADH + H+ (R04737, EC 1.1.1.211, 1.1.1.35). Catalysed by 3-hydroxyacyl-CoA dehydrogenase: 3HCD, 123873731; enoyl-CoA hydratase / long-chain 3-hydroxyacyl-CoA dehydrogenase: Mtpalpha.
27. (S)-3-Hydroxyhexadecanoyl-CoA <=> trans-Hexadec-2-enoyl-CoA. (S)-3-Hydroxyhexadecanoyl-CoA <=> trans-Hexadec-2-enoyl-CoA + H2O (R04738, EC 4.2.1.17). Catalysed by enoyl-CoA hydratase: 123871581, Echs1; enoyl-CoA hydratase / long-chain 3-hydroxyacyl-CoA dehydrogenase: Mtpalpha.
28. trans-Hexadec-2-enoyl-CoA => Palmitoyl-CoA. Palmitoyl-CoA + NADP+ <=> trans-Hexadec-2-enoyl-CoA + NADPH + H+ (R01278, EC 1.3.1.38). Catalysed by mitochondrial enoyl-[acyl-carrier protein] reductase / trans-2-enoyl-CoA reductase: 123873548.

Further reactions
- Palmitoyl-CoA => Hexadecanoic acid. Palmitoyl-CoA + H2O <=> CoA + Hexadecanoic acid (R01274, EC 3.1.2.22). Catalysed by palmitoyl-protein thioesterase: Ppt1 (123868310), Ppt2 (123873651).
- Malonyl-CoA + Very-long-chain acyl-CoA => Very-long-chain 3-oxoacyl-CoA. Very-long-chain acyl-CoA + Malonyl-CoA <=> Very-long-chain 3-oxoacyl-CoA + CO2 + CoA (R10825, EC 2.3.1.199). Catalysed by elongation of very long chain fatty acids protein 6: Baldspot (123866964); elongation of very long chain fatty acids protein 4: 123866028; elongation of very long chain fatty acids protein 7: 123866555, Elovl7 (123866559), 123866590, 123866681, 123866937, 123867095, sit (123867099), 123873179.
- Very-long-chain 3-oxoacyl-CoA => Very-long-chain (3R)-3-hydroxyacyl-CoA. Very-long-chain (3R)-3-hydroxyacyl-CoA + NADP+ <=> Very-long-chain 3-oxoacyl-CoA + NADPH + H+ (R10826, EC 1.1.1.330). Catalysed by 17beta-estradiol 17-dehydrogenase / very-long-chain 3-oxoacyl-CoA reductase: spidey (123870776).
- Very-long-chain (3R)-3-hydroxyacyl-CoA => Very-long-chain trans-2,3-dehydroacyl-CoA. Very-long-chain (3R)-3-hydroxyacyl-CoA <=> Very-long-chain trans-2,3-dehydroacyl-CoA + H2O (R10827, EC 4.2.1.134). Catalysed by very-long-chain (3R)-3-hydroxyacyl-CoA dehydratase: Hacd2 (123874490).
- Very-long-chain trans-2,3-dehydroacyl-CoA => Long-chain acyl-CoA. Very-long-chain acyl-CoA + NADP+ <=> Very-long-chain trans-2,3-dehydroacyl-CoA + NADPH + H+ (R10828, EC 1.3.1.93). Catalysed by very-long-chain enoyl-CoA reductase: Sc2 (123871718).

Compounds on the reference map, across all species
Acetyl-CoA; Acyl-CoA; Malonyl-CoA; Butanoyl-CoA; Palmitoyl-CoA; Fatty acid; Hexadecanoic acid; 3-Oxoacyl-CoA; 2,3-Dehydroacyl-CoA; Long-chain fatty acid; (3S)-3-Hydroxyacyl-CoA; trans-2,3-Dehydroacyl-CoA; Lauroyl-CoA; Octanoyl-CoA; Tetradecanoyl-CoA; Long-chain acyl-CoA; 2-trans-Dodecenoyl-CoA; (S)-3-Hydroxyhexadecanoyl-CoA; 3-Oxopalmitoyl-CoA; (S)-3-Hydroxytetradecanoyl-CoA; 3-Oxotetradecanoyl-CoA; (S)-3-Hydroxydodecanoyl-CoA; 3-Oxododecanoyl-CoA; (S)-Hydroxydecanoyl-CoA; 3-Oxodecanoyl-CoA; (S)-3-Hydroxyoctanoyl-CoA; 3-Oxooctanoyl-CoA; (S)-Hydroxyhexanoyl-CoA; 3-Oxohexanoyl-CoA; Hexanoyl-CoA; trans-Hex-2-enoyl-CoA; trans-Hexadec-2-enoyl-CoA; trans-Tetradec-2-enoyl-CoA; Decanoyl-CoA; trans-Dec-2-enoyl-CoA; trans-Oct-2-enoyl-CoA; Very-long-chain acyl-CoA; Very-long-chain 3-oxoacyl-CoA; Very-long-chain (3R)-3-hydroxyacyl-CoA; Very-long-chain trans-2,3-dehydroacyl-CoA

Modules complete in this genome
- Fatty acid elongation in endoplasmic reticulum (M00415)
- Fatty acid elongation in mitochondria (M00085)

Related pathways
- Fatty acid degradation
